A KEGG organism pathway
Organism: Opisthocomus hoazin (hoatzin) (Eukaryotes > Animals > Birds > other Neoaves)
Derived from the reference map by orthology, which does not show that the pathway is active here.

Reactions
* Thiamin monophosphate => Thiamine. Thiamin monophosphate + H2O <=> Thiamine + Orthophosphate (R02135, EC 3.1.3.1, 3.1.3.2). Catalysed by alkaline phosphatase: 104326466, 104326467; low molecular weight phosphotyrosine protein phosphatase: ACP1 (104338243).
* Thiamine => Thiamin diphosphate. ATP + Thiamine <=> AMP + Thiamin diphosphate (R00619, EC 2.7.6.2). Catalysed by thiamine pyrophosphokinase: TPK1 (104337163).
* Thiamin diphosphate => Thiamin monophosphate. Thiamin diphosphate + H2O <=> Thiamin monophosphate + Orthophosphate (R00615, EC 3.6.1.15). Catalysed by nucleoside-triphosphatase: NTPCR (104329192).
* Thiamin diphosphate => Thiamin triphosphate. Thiamin diphosphate + ADP <=> Thiamin triphosphate + AMP (R11319, EC 2.7.4.3). Catalysed by adenylate kinase: AK4 (104327216), AK8 (104329635), AK1 (104330542), AK7 (104331560), AK2 (104338430), AK5 (104338818).
* [Enzyme]-cysteine + L-Cysteine => [Enzyme]-S-sulfanylcysteine. [Enzyme]-cysteine + L-Cysteine <=> [Enzyme]-S-sulfanylcysteine + L-Alanine (R07460, EC 2.8.1.7). Catalysed by cysteine desulfurase: NFS1 (104328263).

Name of this pathway: Thiamine metabolism - Opisthocomus hoazin (hoatzin)
KEGG pathway oha00730
Class: Metabolism > Metabolism of cofactors and vitamins
